A KEGG organism pathway
Organism: Alteromonas ulvae (Prokaryotes > Bacteria > other Gammaproteobacteria > Alteromonas)
Derived from the reference map by orthology, which does not show that the pathway is active here.
Only part of this genome's gene assignments is listed here.

## Reaction sequence 1
(1) Palmitoyl-CoA => trans-Hexadec-2-enoyl-CoA. Palmitoyl-CoA + FAD <=> trans-Hexadec-2-enoyl-CoA + FADH2 (R01279, EC 1.3.8.7, 1.3.8.8). Catalysed by acyl-CoA dehydrogenase: ACOJR9_00970, ACOJR9_11255; long-chain-acyl-CoA dehydrogenase: ACOJR9_15595.
(2) trans-Hexadec-2-enoyl-CoA <=> (S)-3-Hydroxyhexadecanoyl-CoA. (S)-3-Hydroxyhexadecanoyl-CoA <=> trans-Hexadec-2-enoyl-CoA + H2O (R04738, EC 4.2.1.17). Catalysed by 3-hydroxyacyl-CoA dehydrogenase / enoyl-CoA hydratase / 3-hydroxybutyryl-CoA epimerase: fadJ (ACOJR9_05995); 3-hydroxyacyl-CoA dehydrogenase / enoyl-CoA hydratase / 3-hydroxybutyryl-CoA epimerase / enoyl-CoA isomerase: fadB (ACOJR9_02915).
(3) (S)-3-Hydroxyhexadecanoyl-CoA <=> 3-Oxopalmitoyl-CoA. (S)-3-Hydroxyhexadecanoyl-CoA + NAD+ <=> 3-Oxopalmitoyl-CoA + NADH + H+ (R04737, EC 1.1.1.35). Catalysed by 3-hydroxyacyl-CoA dehydrogenase / enoyl-CoA hydratase / 3-hydroxybutyryl-CoA epimerase: fadJ; 3-hydroxyacyl-CoA dehydrogenase / enoyl-CoA hydratase / 3-hydroxybutyryl-CoA epimerase / enoyl-CoA isomerase: fadB; 3-hydroxyacyl-CoA dehydrogenase: ACOJR9_11225.
(4) 3-Oxopalmitoyl-CoA <=> Tetradecanoyl-CoA + Acetyl-CoA. Tetradecanoyl-CoA + Acetyl-CoA <=> CoA + 3-Oxopalmitoyl-CoA (R03991, EC 2.3.1.16). Catalysed by acetyl-CoA acyltransferase: fadA (ACOJR9_02910), fadI (ACOJR9_05990), ACOJR9_11220.
(5) Tetradecanoyl-CoA => trans-Tetradec-2-enoyl-CoA. Tetradecanoyl-CoA + FAD <=> trans-Tetradec-2-enoyl-CoA + FADH2 (R03990, EC 1.3.8.7, 1.3.8.8). Catalysed by acyl-CoA dehydrogenase: ACOJR9_00970, ACOJR9_11255; long-chain-acyl-CoA dehydrogenase: ACOJR9_15595.
(6) trans-Tetradec-2-enoyl-CoA <=> (S)-3-Hydroxytetradecanoyl-CoA. (S)-3-Hydroxytetradecanoyl-CoA <=> trans-Tetradec-2-enoyl-CoA + H2O (R04740, EC 4.2.1.17). Catalysed by 3-hydroxyacyl-CoA dehydrogenase / enoyl-CoA hydratase / 3-hydroxybutyryl-CoA epimerase: fadJ; 3-hydroxyacyl-CoA dehydrogenase / enoyl-CoA hydratase / 3-hydroxybutyryl-CoA epimerase / enoyl-CoA isomerase: fadB.
(7) (S)-3-Hydroxytetradecanoyl-CoA <=> 3-Oxotetradecanoyl-CoA. (S)-3-Hydroxytetradecanoyl-CoA + NAD+ <=> 3-Oxotetradecanoyl-CoA + NADH (R04739, EC 1.1.1.35). Catalysed by 3-hydroxyacyl-CoA dehydrogenase / enoyl-CoA hydratase / 3-hydroxybutyryl-CoA epimerase: fadJ; 3-hydroxyacyl-CoA dehydrogenase / enoyl-CoA hydratase / 3-hydroxybutyryl-CoA epimerase / enoyl-CoA isomerase: fadB; 3-hydroxyacyl-CoA dehydrogenase: ACOJR9_11225.
(8) 3-Oxotetradecanoyl-CoA <=> Lauroyl-CoA + Acetyl-CoA. Lauroyl-CoA + Acetyl-CoA <=> CoA + 3-Oxotetradecanoyl-CoA (R03858, EC 2.3.1.16). Catalysed by acetyl-CoA acyltransferase: fadA, fadI, ACOJR9_11220.
(9) Lauroyl-CoA => 2-trans-Dodecenoyl-CoA. Lauroyl-CoA + FAD <=> 2-trans-Dodecenoyl-CoA + FADH2 (R03857, EC 1.3.8.7, 1.3.8.8). Catalysed by acyl-CoA dehydrogenase: ACOJR9_00970, ACOJR9_11255; long-chain-acyl-CoA dehydrogenase: ACOJR9_15595.
(10) 2-trans-Dodecenoyl-CoA <=> (S)-3-Hydroxydodecanoyl-CoA. (S)-3-Hydroxydodecanoyl-CoA <=> 2-trans-Dodecenoyl-CoA + H2O (R04170, EC 4.2.1.17). Catalysed by 3-hydroxyacyl-CoA dehydrogenase / enoyl-CoA hydratase / 3-hydroxybutyryl-CoA epimerase: fadJ; 3-hydroxyacyl-CoA dehydrogenase / enoyl-CoA hydratase / 3-hydroxybutyryl-CoA epimerase / enoyl-CoA isomerase: fadB.
(11) (S)-3-Hydroxydodecanoyl-CoA <=> 3-Oxododecanoyl-CoA. (S)-3-Hydroxydodecanoyl-CoA + NAD+ <=> 3-Oxododecanoyl-CoA + NADH + H+ (R04741, EC 1.1.1.35). Catalysed by 3-hydroxyacyl-CoA dehydrogenase / enoyl-CoA hydratase / 3-hydroxybutyryl-CoA epimerase: fadJ; 3-hydroxyacyl-CoA dehydrogenase / enoyl-CoA hydratase / 3-hydroxybutyryl-CoA epimerase / enoyl-CoA isomerase: fadB; 3-hydroxyacyl-CoA dehydrogenase: ACOJR9_11225.
(12) 3-Oxododecanoyl-CoA <=> Decanoyl-CoA + Acetyl-CoA. Decanoyl-CoA + Acetyl-CoA <=> CoA + 3-Oxododecanoyl-CoA (R04742, EC 2.3.1.16). Catalysed by acetyl-CoA acyltransferase: fadA, fadI, ACOJR9_11220.
(13) Decanoyl-CoA => trans-Dec-2-enoyl-CoA. Decanoyl-CoA + FAD <=> trans-Dec-2-enoyl-CoA + FADH2 (R04754, EC 1.3.8.7, 1.3.8.8). Catalysed by acyl-CoA dehydrogenase: ACOJR9_00970, ACOJR9_11255; long-chain-acyl-CoA dehydrogenase: ACOJR9_15595.
(14) trans-Dec-2-enoyl-CoA <=> (S)-Hydroxydecanoyl-CoA. (S)-Hydroxydecanoyl-CoA <=> trans-Dec-2-enoyl-CoA + H2O (R04744, EC 4.2.1.17). Catalysed by 3-hydroxyacyl-CoA dehydrogenase / enoyl-CoA hydratase / 3-hydroxybutyryl-CoA epimerase: fadJ; 3-hydroxyacyl-CoA dehydrogenase / enoyl-CoA hydratase / 3-hydroxybutyryl-CoA epimerase / enoyl-CoA isomerase: fadB.
(15) (S)-Hydroxydecanoyl-CoA <=> 3-Oxodecanoyl-CoA. (S)-Hydroxydecanoyl-CoA + NAD+ <=> 3-Oxodecanoyl-CoA + NADH + H+ (R04743, EC 1.1.1.35). Catalysed by 3-hydroxyacyl-CoA dehydrogenase: ACOJR9_11225.
(16) 3-Oxodecanoyl-CoA <=> Octanoyl-CoA + Acetyl-CoA. Octanoyl-CoA + Acetyl-CoA <=> CoA + 3-Oxodecanoyl-CoA (R03778, EC 2.3.1.16). Catalysed by acetyl-CoA acyltransferase: fadA, fadI, ACOJR9_11220.
(17) Octanoyl-CoA => trans-Oct-2-enoyl-CoA. Octanoyl-CoA + FAD <=> trans-Oct-2-enoyl-CoA + FADH2 (R03777, EC 1.3.8.7, 1.3.8.8). Catalysed by acyl-CoA dehydrogenase: ACOJR9_00970, ACOJR9_11255; long-chain-acyl-CoA dehydrogenase: ACOJR9_15595.
(18) trans-Oct-2-enoyl-CoA <=> (S)-3-Hydroxyoctanoyl-CoA. (S)-3-Hydroxyoctanoyl-CoA <=> trans-Oct-2-enoyl-CoA + H2O (R04746, EC 4.2.1.17). Catalysed by 3-hydroxyacyl-CoA dehydrogenase / enoyl-CoA hydratase / 3-hydroxybutyryl-CoA epimerase: fadJ; 3-hydroxyacyl-CoA dehydrogenase / enoyl-CoA hydratase / 3-hydroxybutyryl-CoA epimerase / enoyl-CoA isomerase: fadB.
(19) (S)-3-Hydroxyoctanoyl-CoA <=> 3-Oxooctanoyl-CoA. (S)-3-Hydroxyoctanoyl-CoA + NAD+ <=> 3-Oxooctanoyl-CoA + NADH + H+ (R04745, EC 1.1.1.35). Catalysed by 3-hydroxyacyl-CoA dehydrogenase / enoyl-CoA hydratase / 3-hydroxybutyryl-CoA epimerase: fadJ; 3-hydroxyacyl-CoA dehydrogenase / enoyl-CoA hydratase / 3-hydroxybutyryl-CoA epimerase / enoyl-CoA isomerase: fadB; 3-hydroxyacyl-CoA dehydrogenase: ACOJR9_11225.
(20) 3-Oxooctanoyl-CoA <=> Hexanoyl-CoA + Acetyl-CoA. Hexanoyl-CoA + Acetyl-CoA <=> CoA + 3-Oxooctanoyl-CoA (R04747, EC 2.3.1.16). Catalysed by acetyl-CoA acyltransferase: fadA, fadI, ACOJR9_11220.
(21) Hexanoyl-CoA => trans-Hex-2-enoyl-CoA. Hexanoyl-CoA + FAD <=> trans-Hex-2-enoyl-CoA + FADH2 (R04751, EC 1.3.8.7, 1.3.8.8). Catalysed by acyl-CoA dehydrogenase: ACOJR9_00970, ACOJR9_11255; long-chain-acyl-CoA dehydrogenase: ACOJR9_15595.
(22) trans-Hex-2-enoyl-CoA <=> (S)-Hydroxyhexanoyl-CoA. (S)-Hydroxyhexanoyl-CoA <=> trans-Hex-2-enoyl-CoA + H2O (R04749, EC 4.2.1.17). Catalysed by 3-hydroxyacyl-CoA dehydrogenase / enoyl-CoA hydratase / 3-hydroxybutyryl-CoA epimerase: fadJ; 3-hydroxyacyl-CoA dehydrogenase / enoyl-CoA hydratase / 3-hydroxybutyryl-CoA epimerase / enoyl-CoA isomerase: fadB.
(23) (S)-Hydroxyhexanoyl-CoA <=> 3-Oxohexanoyl-CoA. (S)-Hydroxyhexanoyl-CoA + NAD+ <=> 3-Oxohexanoyl-CoA + NADH + H+ (R04748, EC 1.1.1.35). Catalysed by 3-hydroxyacyl-CoA dehydrogenase / enoyl-CoA hydratase / 3-hydroxybutyryl-CoA epimerase: fadJ; 3-hydroxyacyl-CoA dehydrogenase / enoyl-CoA hydratase / 3-hydroxybutyryl-CoA epimerase / enoyl-CoA isomerase: fadB; 3-hydroxyacyl-CoA dehydrogenase: ACOJR9_11225.
(24) 3-Oxohexanoyl-CoA <=> Butanoyl-CoA + Acetyl-CoA. Acetyl-CoA + Butanoyl-CoA <=> CoA + 3-Oxohexanoyl-CoA (R01177, EC 2.3.1.16, 2.3.1.9). Catalysed by acetyl-CoA C-acetyltransferase: ACOJR9_08310; acetyl-CoA acyltransferase: fadA, fadI, ACOJR9_11220.
(25) Butanoyl-CoA => Crotonoyl-CoA. Butanoyl-CoA + FAD <=> FADH2 + Crotonoyl-CoA (R01175, EC 1.3.8.7). Catalysed by acyl-CoA dehydrogenase: ACOJR9_00970, ACOJR9_11255.
(26) Crotonoyl-CoA <=> (S)-3-Hydroxybutanoyl-CoA. (S)-3-Hydroxybutanoyl-CoA <=> Crotonoyl-CoA + H2O (R03026, EC 4.2.1.17). Catalysed by 3-hydroxyacyl-CoA dehydrogenase / enoyl-CoA hydratase / 3-hydroxybutyryl-CoA epimerase: fadJ; 3-hydroxyacyl-CoA dehydrogenase / enoyl-CoA hydratase / 3-hydroxybutyryl-CoA epimerase / enoyl-CoA isomerase: fadB.
(27) (S)-3-Hydroxybutanoyl-CoA <=> Acetoacetyl-CoA. (S)-3-Hydroxybutanoyl-CoA + NAD+ <=> Acetoacetyl-CoA + NADH + H+ (R01975, EC 1.1.1.35). Catalysed by 3-hydroxyacyl-CoA dehydrogenase / enoyl-CoA hydratase / 3-hydroxybutyryl-CoA epimerase: fadJ; 3-hydroxyacyl-CoA dehydrogenase / enoyl-CoA hydratase / 3-hydroxybutyryl-CoA epimerase / enoyl-CoA isomerase: fadB; 3-hydroxyacyl-CoA dehydrogenase: ACOJR9_11225.
(28) Acetoacetyl-CoA <=> Acetyl-CoA. 2 Acetyl-CoA <=> CoA + Acetoacetyl-CoA (R00238, EC 2.3.1.16, 2.3.1.9). Catalysed by acetyl-CoA C-acetyltransferase: ACOJR9_08310; acetyl-CoA acyltransferase: fadA, fadI, ACOJR9_11220.

## Further reactions
* Hexadecanoic acid <=> Palmitoyl-CoA. ATP + Hexadecanoic acid + CoA <=> AMP + Palmitoyl-CoA + Diphosphate (R01280, EC 6.2.1.3). Catalysed by long-chain-fatty-acid---CoA ligase: ACOJR9_03545, ACOJR9_11455, fadD (ACOJR9_12410).
* (S)-3-Hydroxybutanoyl-CoA <=> (R)-3-Hydroxybutanoyl-CoA (R03276, EC 5.1.2.3). Catalysed by 3-hydroxyacyl-CoA dehydrogenase / enoyl-CoA hydratase / 3-hydroxybutyryl-CoA epimerase: fadJ; 3-hydroxyacyl-CoA dehydrogenase / enoyl-CoA hydratase / 3-hydroxybutyryl-CoA epimerase / enoyl-CoA isomerase: fadB.
* cis,cis-3,6-Dodecadienoyl-CoA <=> trans,cis-Lauro-2,6-dienoyl-CoA (R04756, EC 5.3.3.8). Catalysed by 3-hydroxyacyl-CoA dehydrogenase / enoyl-CoA hydratase / 3-hydroxybutyryl-CoA epimerase / enoyl-CoA isomerase: fadB.
* Primary alcohol <=> Aldehyde. Primary alcohol + NAD+ <=> Aldehyde + NADH + H+ (R00623, EC 1.1.1.1). Catalysed by S-(hydroxymethyl)glutathione dehydrogenase / alcohol dehydrogenase: ACOJR9_14885; alcohol dehydrogenase, propanol-preferring: ACOJR9_10920.
* Aldehyde <=> Fatty acid. Aldehyde + NAD+ + H2O <=> Fatty acid + NADH + H+ (R00631, EC 1.2.1.3). Catalysed by aldehyde dehydrogenase (NAD+): ACOJR9_02405.

The pathway described above: Fatty acid degradation - Alteromonas ulvae
KEGG pathway auv00071
Class: Metabolism > Lipid metabolism

## Modules complete in this genome
* beta-Oxidation, acyl-CoA synthesis (M00086)
* beta-Oxidation (M00087)
